# Multi-process regulation > circadian clock system > evening element regulation > Evening Complex (EC) > component LUX

Organism: Glycine max
Source: MapMan bin assignment (MapMan store resource 533)

Genes assigned to this bin (3):
- LOC100797237 (transcription factor MYBC1)
- LUXB (transcription factor LUXb)
- LUXC (transcription factor LUXc)

Identifier: 27.1.6.3.1
Parent bin: Multi-process regulation > circadian clock system > evening element regulation > Evening Complex (EC)
